Amino acids and related molecules in Halobacteriovorax marinus SJ
Subsystem of EMBL GEMs Halobacteriovorax marinus SJ, a genome-scale metabolic model of Halobacteriovorax marinus SJ. It holds 10 reactions and 6 genes.
The model file names no subsystems; reactions are grouped by the subsystem or pathway that their identifiers have in BiGG, VMH, KEGG or MetaCyc, so a group may be only a fragment of its pathway.

- (R)-2,3-Dihydroxy-3-methylpentanoate -> H2O + R 2 Oxo 3 methylpentanoate in the cytosol. Dihydroxy acid dehydratase  2 3 dihydroxy 3 methylpentanoate, no gene assigned.
- H2O + L-Isoleucine + Nicotinamide adenine dinucleotide <-> H+ + Nicotinamide adenine dinucleotide - reduced + Ammonium + R 2 Oxo 3 methylpentanoate in the cytosol. Isoleucine dehydrogenase (EC 1.4.1.20, 1.4.1.9), encoded by WP_044558217.1.
- Nicotinamide adenine dinucleotide + 3-Hydroxy-2-methylpropanoate -> H+ + Nicotinamide adenine dinucleotide - reduced + 2R 2 Methyl 3 oxopropanoate in the cytosol. 3 hydroxyisobutyrate dehydrogenase, no gene assigned.
- H2O + 4-Imidazolone-5-propanoate -> N-Formimidoyl-L-glutamate in the cytosol. Imidazolonepropionase (EC 3.5.2, 3.5.2.7), encoded by WP_014245933.1.
- Coenzyme A + Nicotinamide adenine dinucleotide + S Methylmalonate semialdehyde -> CO2 + Nicotinamide adenine dinucleotide - reduced + Propanoyl-CoA in the cytosol. Methylmalonate semialdehyde dehydrogenase  acylating, encoded by WP_014243289.1.
- L-Cysteine + H2O -> H+ + Hydrogen sulfide + Ammonium + Pyruvate in the cytosol. Tryptophanase  L cysteine (EC 4.4.1.1, 4.4.1.28, 4.4.1.8), encoded by WP_014245545.1.
- Reduced thioredoxin + L methionine R oxide -> H2O + L-Methionine + Oxidized thioredoxin in the cytosol. L methionine R oxide reductase  trdrd, encoded by WP_014243156.1.
- Hydrogen peroxide + L-Methionine -> H2O + L methionine R oxide in the cytosol. L methionine R oxide  H2O2, encoded by WP_014243156.1.
- Hydrogen peroxide + L-Methionine -> H2O + L Methionine S oxide in the cytosol. L methionine S oxide reductase  H2O2, encoded by WP_014244911.1.
- Reduced thioredoxin + L Methionine S oxide -> H2O + L-Methionine + Oxidized thioredoxin in the cytosol. L methionine S oxide reductase  trdrd (EC 1.8.4.13, 1.8.4.14), encoded by WP_014244911.1.

Genes: WP_044558217.1, WP_014245933.1, WP_014243156.1, WP_014244911.1, WP_014243289.1, WP_014245545.1